Biosynthesis of unsaturated fatty acids - Shewanella yunxiaonensis
KEGG pathway syk01040
Organism: Shewanella yunxiaonensis (Prokaryotes > Bacteria > other Gammaproteobacteria > Shewanella)
Genes are placed on KEGG's reference pathway by orthology. The organism may not use every step.
Class: Metabolism > Lipid metabolism

Reactions:
  Palmitoyl-CoA => Hexadecanoic acid. Palmitoyl-CoA + H2O <=> CoA + Hexadecanoic acid (R01274, EC 3.1.2.2, 3.1.2.20, 3.1.2.-). Catalysed by acyl-CoA thioesterase I: KDN34_07095; acyl-CoA thioesterase II: tesB (KDN34_04990).
  Stearoyl-CoA => Oleoyl-CoA. Stearoyl-CoA + 2 Ferrocytochrome b5 + Oxygen + 2 H+ <=> Oleoyl-CoA + 2 Ferricytochrome b5 + 2 H2O (R02222, EC 1.14.19.1). Catalysed by stearoyl-CoA desaturase (Delta-9 desaturase): KDN34_00780.
  Palmitoyl-CoA => Palmitoleoyl-CoA. Palmitoyl-CoA + 2 Ferrocytochrome b5 + Oxygen + 2 H+ <=> Palmitoleoyl-CoA + 2 Ferricytochrome b5 + 2 H2O (R12173, EC 1.14.19.1). Catalysed by stearoyl-CoA desaturase (Delta-9 desaturase): KDN34_00780.
